# Histidine metabolism - Yimella sp. cx-51
KEGG pathway yim00340
Organism: Yimella sp. cx-51 (Prokaryotes > Bacteria > Actinomycetota > Yimella)
Derived from the reference map by orthology, which does not show that the pathway is active here.
Class: Metabolism > Amino acid metabolism

Histidine biosynthesis, PRPP => histidine (module M00026, complete in this genome)
(1) 5-Phospho-alpha-D-ribose 1-diphosphate <=> 1-(5-Phospho-D-ribosyl)-ATP. 1-(5-Phospho-D-ribosyl)-ATP + Diphosphate <=> ATP + 5-Phospho-alpha-D-ribose 1-diphosphate (R01071, EC 2.4.2.17). Catalysed by ATP phosphoribosyltransferase: J5M86_06685.
(2) 1-(5-Phospho-D-ribosyl)-ATP => Phosphoribosyl-AMP. 1-(5-Phospho-D-ribosyl)-ATP + H2O <=> Phosphoribosyl-AMP + Diphosphate (R04035, EC 3.6.1.31). Catalysed by phosphoribosyl-ATP pyrophosphohydrolase: J5M86_06680.
(3) Phosphoribosyl-AMP => 5-(5-Phospho-D-ribosylaminoformimino)-1-(5-phosphoribosyl)-imidazole-4-carboxamide. Phosphoribosyl-AMP + H2O <=> 5-(5-Phospho-D-ribosylaminoformimino)-1-(5-phosphoribosyl)-imidazole-4-carboxamide (R04037, EC 3.5.4.19). Catalysed by phosphoribosyl-AMP cyclohydrolase: hisI (J5M86_06720).
(4) 5-(5-Phospho-D-ribosylaminoformimino)-1-(5-phosphoribosyl)-imidazole-4-carboxamide <=> N-(5'-Phospho-D-1'-ribulosylformimino)-5-amino-1-(5''-phospho-D-ribosyl)-4-imidazolecarboxamide (R04640, EC 5.3.1.16). Catalysed by phosphoribosyl isomerase A: priA (J5M86_06190).
(5) N-(5'-Phospho-D-1'-ribulosylformimino)-5-amino-1-(5''-phospho-D-ribosyl)-4-imidazolecarboxamide => D-erythro-1-(Imidazol-4-yl)glycerol 3-phosphate. N-(5'-Phospho-D-1'-ribulosylformimino)-5-amino-1-(5''-phospho-D-ribosyl)-4-imidazolecarboxamide + L-Glutamine <=> D-erythro-1-(Imidazol-4-yl)glycerol 3-phosphate + 1-(5'-Phosphoribosyl)-5-amino-4-imidazolecarboxamide + L-Glutamate (R04558, EC 4.3.2.10). Catalysed by imidazole glycerol-phosphate synthase subunit HisF: hisF (J5M86_06700); imidazole glycerol-phosphate synthase subunit HisH: hisH (J5M86_06185).
(6) D-erythro-1-(Imidazol-4-yl)glycerol 3-phosphate => 3-(Imidazol-4-yl)-2-oxopropyl phosphate. D-erythro-1-(Imidazol-4-yl)glycerol 3-phosphate <=> 3-(Imidazol-4-yl)-2-oxopropyl phosphate + H2O (R03457, EC 4.2.1.19). Catalysed by imidazoleglycerol-phosphate dehydratase: hisB (J5M86_06175).
(7) 3-(Imidazol-4-yl)-2-oxopropyl phosphate <=> L-Histidinol phosphate. L-Histidinol phosphate + 2-Oxoglutarate <=> 3-(Imidazol-4-yl)-2-oxopropyl phosphate + L-Glutamate (R03243, EC 2.6.1.9). Catalysed by histidinol-phosphate aminotransferase: hisC (J5M86_00870), J5M86_06170.
(8) L-Histidinol phosphate => L-Histidinol. L-Histidinol phosphate + H2O <=> L-Histidinol + Orthophosphate (R03013, EC 3.1.3.15). Catalysed by histidinol-phosphatase: hisN (J5M86_10745).
(9) L-Histidinol => L-Histidinal. L-Histidinol + NAD+ <=> L-Histidinal + NADH + H+ (R03012, EC 1.1.1.23). Catalysed by histidinol dehydrogenase: hisD (J5M86_06165).
(10) L-Histidinal => L-Histidine. L-Histidinal + H2O + NAD+ <=> L-Histidine + NADH + H+ (R01163, EC 1.1.1.23). Catalysed by histidinol dehydrogenase: hisD.

Histidine degradation, histidine => N-formiminoglutamate => glutamate (module M00045, partly present)
(1) L-Histidine => Urocanate. L-Histidine <=> Urocanate + Ammonia (R01168, EC 4.3.1.3). Catalysed by histidine ammonia-lyase: hutH (J5M86_13250).
(2) Urocanate => 4-Imidazolone-5-propanoate. 4-Imidazolone-5-propanoate <=> Urocanate + H2O (R02914, EC 4.2.1.49). Catalysed by urocanate hydratase: J5M86_13245.
(3) 4-Imidazolone-5-propanoate => N-Formimino-L-glutamate. 4-Imidazolone-5-propanoate + H2O <=> N-Formimino-L-glutamate (R02288, EC 3.5.2.7). Catalysed by imidazolonepropionase: J5M86_13225.
(4) N-Formimino-L-glutamate => N-Formyl-L-glutamate. Reaction R02286. No gene is listed for this step.
(5) N-Formyl-L-glutamate => L-Glutamate. Reaction R00525. No gene is listed for this step.

Further reactions
  Imidazole-4-acetaldehyde => Imidazole-4-acetate. Imidazole-4-acetaldehyde + NAD+ + H2O <=> Imidazole-4-acetate + NADH + H+ (R04065, EC 1.2.1.3). Catalysed by aldehyde dehydrogenase (NAD+): J5M86_03955.

Modules complete in this genome
  Histidine biosynthesis, PRPP => histidine (M00026)
